Carbohydrate-active enzymes of one genome, by CAZy family (locus or protein name [GenBank protein]).
Glycoside Hydrolases (GH) in 22 proteins; GlycosylTransferases (GT) in 38 proteins; Polysaccharide Lyases (PL) in 2 proteins; Carbohydrate Esterases (CE) in 3 proteins; Auxiliary Activitys (AA) in 1 proteins; Carbohydrate-Binding Modules (CBM) in 3 proteins

GH3 (1): G9R00_07595 (NagZ) [QIM28173.1]
GH4 (1): G9R00_17585 [QIM30040.1]
GH8 (1): G9R00_18285 [QIM30171.1]
GH23 (4): G9R00_12625 (MltF) [QIM29120.1]; G9R00_02880 (SltY) [QIM27307.1]; G9R00_04520 (MltC) [QIM27616.1]; G9R00_08320 [QIM28308.1]
GH23+CBM50+CBM50 (1): G9R00_03970 (MltD) [QIM27517.1]
GH24 (3): G9R00_05415 [QIM27770.1]; G9R00_07815 [QIM28213.1]; G9R00_07195 [QIM28099.1]
GH32 (1): G9R00_14050 [QIM29382.1]
GH33 (1): G9R00_17515 [QIM30026.1]
GH65 (1): G9R00_04310 [QIM27582.1]
GH73 (2): G9R00_11360 (FlgJ) [QIM28892.1]; G9R00_16155 [QIM29767.1]
GH102 (1): G9R00_14660 (MltA) [QIM29494.1]
GH103 (1): G9R00_08840 [QIM28408.1]
GH105 (1): G9R00_13755 [QIM29326.1]
GH154 (1): G9R00_13820 [QIM29339.1]
GHnc (2): G9R00_15730 [QIM29691.1]; G9R00_07555 (MltG) [QIM28165.1]
GT2 (9): G9R00_18255 (BcsA) [QIM30165.1]; G9R00_13615 (BcsA) [QIM29299.1]; G9R00_15365 [QIM29626.1]; G9R00_00280 [QIM26840.1]; G9R00_00275 [QIM26839.1]; G9R00_00485 [QIM26880.1]; G9R00_00260 [QIM26836.1]; G9R00_08405 (ArnC) [QIM28323.1]; G9R00_00155 [QIM26815.1]
GT4 (6): G9R00_00170 [QIM26818.1]; G9R00_00130 [QIM26811.1]; G9R00_00350 [QIM26853.1]; G9R00_00135 [QIM26812.1]; G9R00_00165 [QIM26817.1]; G9R00_00120 [QIM26809.1]
GT9 (4): G9R00_00175 (RfaQ) [QIM26819.1]; G9R00_00190 (RfaC) [QIM26822.1]; G9R00_00195 (RfaF) [QIM26823.1]; G9R00_00185 [QIM26821.1]
GT19 (1): G9R00_14495 (LpxB) [QIM29462.1]
GT25 (2): G9R00_07330 [QIM28122.1]; G9R00_00345 [QIM26852.1]
GT26 (1): G9R00_01065 (RffM) [QIM26975.1]
GT28 (1): G9R00_13475 (MurG) [QIM29272.1]
GT30 (1): G9R00_00160 (WaaA) [QIM26816.1]
GT51 (4): G9R00_17895 (MrcA) [QIM30099.1]; G9R00_12495 (PbpC) [QIM29094.1]; G9R00_03890 (MrcB) [QIM27501.1]; G9R00_02720 (MtgA) [QIM27276.1]
GT56 (1): G9R00_01055 [QIM26973.1]
GT83 (2): G9R00_04250 (ArnT) [QIM27570.1]; G9R00_08420 (ArnT) [QIM28326.1]
GT119 (2): G9R00_05080 (MrdB) [QIM27714.1]; G9R00_13480 (FtsW) [QIM29273.1]
GT120 (1): G9R00_01060 (WzyE) [QIM26974.1]
GT121 (1): G9R00_00140 (RfaL) [QIM26813.1]
GT122 (1): G9R00_00285 [QIM26841.1]
GTnc (1): G9R00_00125 [QIM26810.1]
PL8 (2): G9R00_13745 [QIM29324.1]; G9R00_13750 [QIM29325.1]
CE9 (2): G9R00_13770 (NagA) [QIM29329.1]; G9R00_05255 (NagA) [QIM27741.1]
CE11 (1): G9R00_13445 (LpxC) [QIM30273.1]
AA10 (1): G9R00_16130 [QIM29762.1]
CBM50 (2): G9R00_14295 (NlpD) [QIM29428.1]; G9R00_08750 (MepM) [QIM28391.1]

Together, these records describe Proteus mirabilis XH1569.